Glycine biosynthesis I

Organism: Phyllostachys edulis
Source: Plant Reactome R-PED-1119311; GO: glycine biosynthetic process (GO:0006545)

Inferred computationally, by protein orthology, from the curated rice pathway; names of forms and residue numbers follow that pathway's proteins.

Part of: Amino acid biosynthesis

Steps:

(1) Glycine hydroxymethyltransferase
Inputs: L-Ser + THF
Outputs: 5,10-methylene-THF + Gly + H2O
Compartment: cytosol
Catalyst: Homologues of SHMT [mitochondrial matrix], glycine hydroxymethyltransferase activity (EC 2.1.2.1)
Where:
  L-Ser = L-serine zwitterion
  THF = (6S)-5,6,7,8-tetrahydrofolate(2-)
  5,10-methylene-THF = (6R)-5,10-methylenetetrahydrofolic acid
  Gly = glycine zwitterion
  Homologues of SHMT = any of PH01002194G0210, PH01000066G0960
Follows, from another pathway: dihydrofolate reductase (in Tetrahydrofolate biosynthesis I)
Leads on, in another pathway, to: folylpolyglutamate synthetase (in Folate polyglutamylation I); Formate--tetrahydrofolate ligase (in Folate polyglutamylation I); a 5,10-methylene-tetrahydrofolate+L-glutamate+ATP->a 5,10-methylene-tetrahydrofolate+phosphate+ADP (in Folate polyglutamylation I)

Genes (2): PH01000066G0960, PH01002194G0210